# LOC104248859 targets (part 4 of 4)

Organism: Nicotiana sylvestris
Source: PlantRegMap

Genes with the motif in their promoter, continued:
LOC104240450, LOC104240467, LOC104240469, LOC104240474, LOC104240480, LOC104240491, LOC104240498, LOC104240512, LOC104240516, LOC104240519, LOC104240533, LOC104240551, LOC104240554, LOC104240555, LOC104240558, LOC104240559, LOC104240562, LOC104240567, LOC104240572, LOC104240587, LOC104240589, LOC104240590, LOC104240596, LOC104240599, LOC104240609,
LOC104240615, LOC104240620, LOC104240622, LOC104240626, LOC104240632, LOC104240636, LOC104240658, LOC104240671, LOC104240672, LOC104240674, LOC104240679, LOC104240681, LOC104240682, LOC104240697, LOC104240702, LOC104240705, LOC104240706, LOC104240709, LOC104240714, LOC104240727, LOC104240734, LOC104240744, LOC104240754, LOC104240781, LOC104240785,
LOC104240787, LOC104240801, LOC104240806, LOC104240808, LOC104240813, LOC104240826, LOC104240829, LOC104240834, LOC104240841, LOC104240842, LOC104240854, LOC104240858, LOC104240872, LOC104240874, LOC104240876, LOC104240881, LOC104240888, LOC104240898, LOC104240900, LOC104240903, LOC104240909, LOC104240918, LOC104240934, LOC104240939, LOC104240942,
LOC104240944, LOC104240945, LOC104240948, LOC104240949, LOC104240956, LOC104240959, LOC104240960, LOC104240971, LOC104240977, LOC104240980, LOC104240984, LOC104240994, LOC104241001, LOC104241008, LOC104241010, LOC104241022, LOC104241050, LOC104241065, LOC104241067, LOC104241068, LOC104241084, LOC104241100, LOC104241103, LOC104241116, LOC104241123,
LOC104241128, LOC104241136, LOC104241138, LOC104241144, LOC104241170, LOC104241173, LOC104241187, LOC104241192, LOC104241193, LOC104241199, LOC104241205, LOC104241230, LOC104241232, LOC104241237, LOC104241247, LOC104241266, LOC104241270, LOC104241273, LOC104241278, LOC104241287, LOC104241291, LOC104241293, LOC104241309, LOC104241315, LOC104241327,
LOC104241328, LOC104241332, LOC104241337, LOC104241376, LOC104241393, LOC104241397, LOC104241406, LOC104241414, LOC104241417, LOC104241418, LOC104241419, LOC104241422, LOC104241427, LOC104241439, LOC104241464, LOC104241466, LOC104241467, LOC104241473, LOC104241474, LOC104241479, LOC104241484, LOC104241512, LOC104241524, LOC104241527, LOC104241533,
LOC104241556, LOC104241557, LOC104241564, LOC104241569, LOC104241580, LOC104241582, LOC104241584, LOC104241585, LOC104241591, LOC104241620, LOC104241627, LOC104241642, LOC104241646, LOC104241649, LOC104241650, LOC104241655, LOC104241658, LOC104241666, LOC104241667, LOC104241688, LOC104241694, LOC104241697, LOC104241704, LOC104241723, LOC104241733,
LOC104241741, LOC104241747, LOC104241763, LOC104241769, LOC104241770, LOC104241786, LOC104241789, LOC104241795, LOC104241798, LOC104241806, LOC104241809, LOC104241811, LOC104241812, LOC104241819, LOC104241820, LOC104241828, LOC104241829, LOC104241835, LOC104241838, LOC104241843, LOC104241845, LOC104241848, LOC104241849, LOC104241850, LOC104241851,
LOC104241852, LOC104241865, LOC104241870, LOC104241875, LOC104241887, LOC104241891, LOC104241893, LOC104241894, LOC104241896, LOC104241903, LOC104241905, LOC104241909, LOC104241910, LOC104241923, LOC104241932, LOC104241941, LOC104241985, LOC104241986, LOC104241990, LOC104241993, LOC104241999, LOC104242002, LOC104242007, LOC104242011, LOC104242012,
LOC104242015, LOC104242021, LOC104242023, LOC104242028, LOC104242032, LOC104242035, LOC104242039, LOC104242046, LOC104242048, LOC104242053, LOC104242054, LOC104242056, LOC104242064, LOC104242067, LOC104242071, LOC104242079, LOC104242080, LOC104242083, LOC104242085, LOC104242089, LOC104242090, LOC104242096, LOC104242098, LOC104242115, LOC104242120,
LOC104242121, LOC104242130, LOC104242139, LOC104242152, LOC104242165, LOC104242173, LOC104242174, LOC104242184, LOC104242188, LOC104242197, LOC104242200, LOC104242204, LOC104242215, LOC104242225, LOC104242228, LOC104242230, LOC104242232, LOC104242245, LOC104242251, LOC104242254, LOC104242259, LOC104242273, LOC104242282, LOC104242284, LOC104242288,
LOC104242300, LOC104242305, LOC104242316, LOC104242328, LOC104242337, LOC104242348, LOC104242356, LOC104242365, LOC104242370, LOC104242375, LOC104242379, LOC104242383, LOC104242387, LOC104242394, LOC104242411, LOC104242422, LOC104242428, LOC104242448, LOC104242450, LOC104242454, LOC104242466, LOC104242470, LOC104242472, LOC104242473, LOC104242479,
LOC104242481, LOC104242483, LOC104242487, LOC104242489, LOC104242496, LOC104242497, LOC104242503, LOC104242504, LOC104242507, LOC104242512, LOC104242516, LOC104242525, LOC104242526, LOC104242530, LOC104242533, LOC104242536, LOC104242537, LOC104242538, LOC104242540, LOC104242553, LOC104242554, LOC104242556, LOC104242568, LOC104242569, LOC104242571,
LOC104242572, LOC104242577, LOC104242586, LOC104242603, LOC104242604, LOC104242606, LOC104242608, LOC104242612, LOC104242615, LOC104242619, LOC104242620, LOC104242624, LOC104242625, LOC104242627, LOC104242639, LOC104242649, LOC104242651, LOC104242662, LOC104242671, LOC104242679, LOC104242680, LOC104242683, LOC104242685, LOC104242688, LOC104242693,
LOC104242694, LOC104242706, LOC104242707, LOC104242714, LOC104242728, LOC104242731, LOC104242736, LOC104242738, LOC104242761, LOC104242766, LOC104242769, LOC104242770, LOC104242786, LOC104242788, LOC104242790, LOC104242812, LOC104242824, LOC104242836, LOC104242842, LOC104242843, LOC104242846, LOC104242848, LOC104242849, LOC104242852, LOC104242853,
LOC104242854, LOC104242868, LOC104242873, LOC104242879, LOC104242882, LOC104242922, LOC104242924, LOC104242925, LOC104242932, LOC104242934, LOC104242944, LOC104242953, LOC104242960, LOC104242961, LOC104242970, LOC104242971, LOC104242975, LOC104242993, LOC104242996, LOC104243000, LOC104243003, LOC104243006, LOC104243012, LOC104243017, LOC104243021,
LOC104243023, LOC104243025, LOC104243030, LOC104243043, LOC104243046, LOC104243054, LOC104243062, LOC104243068, LOC104243096, LOC104243101, LOC104243107, LOC104243125, LOC104243130, LOC104243135, LOC104243137, LOC104243139, LOC104243140, LOC104243142, LOC104243149, LOC104243150, LOC104243152, LOC104243156, LOC104243158, LOC104243164, LOC104243180,
LOC104243182, LOC104243195, LOC104243200, LOC104243213, LOC104243214, LOC104243227, LOC104243237, LOC104243241, LOC104243243, LOC104243244, LOC104243269, LOC104243279, LOC104243280, LOC104243303, LOC104243304, LOC104243305, LOC104243312, LOC104243313, LOC104243327, LOC104243343, LOC104243349, LOC104243359, LOC104243370, LOC104243372, LOC104243385,
LOC104243386, LOC104243400, LOC104243401, LOC104243414, LOC104243418, LOC104243422, LOC104243426, LOC104243427, LOC104243433, LOC104243434, LOC104243438, LOC104243445, LOC104243447, LOC104243457, LOC104243462, LOC104243464, LOC104243465, LOC104243480, LOC104243485, LOC104243494, LOC104243497, LOC104243498, LOC104243500, LOC104243502, LOC104243503,
LOC104243505, LOC104243512, LOC104243514, LOC104243515, LOC104243518, LOC104243535, LOC104243536, LOC104243552, LOC104243565, LOC104243578, LOC104243581, LOC104243586, LOC104243594, LOC104243597, LOC104243610, LOC104243612, LOC104243619, LOC104243622, LOC104243625, LOC104243633, LOC104243655, LOC104243679, LOC104243682, LOC104243686, LOC104243696,
LOC104243703, LOC104243706, LOC104243713, LOC104243738, LOC104243744, LOC104243749, LOC104243754, LOC104243759, LOC104243772, LOC104243780, LOC104243786, LOC104243787, LOC104243789, LOC104243790, LOC104243809, LOC104243816, LOC104243818, LOC104243829, LOC104243830, LOC104243831, LOC104243834, LOC104243835, LOC104243847, LOC104243854, LOC104243868,
LOC104243877, LOC104243881, LOC104243883, LOC104243902, LOC104243908, LOC104243915, LOC104243932, LOC104243941, LOC104243948, LOC104243950, LOC104243958, LOC104243959, LOC104243961, LOC104243966, LOC104243970, LOC104243975, LOC104243996, LOC104244002, LOC104244006, LOC104244010, LOC104244040, LOC104244050, LOC104244075, LOC104244076, LOC104244080,
LOC104244086, LOC104244088, LOC104244095, LOC104244097, LOC104244098, LOC104244099, LOC104244101, LOC104244102, LOC104244109, LOC104244125, LOC104244127, LOC104244135, LOC104244138, LOC104244140, LOC104244162, LOC104244163, LOC104244166, LOC104244167, LOC104244168, LOC104244185, LOC104244193, LOC104244194, LOC104244196, LOC104244198, LOC104244200,
LOC104244201, LOC104244205, LOC104244209, LOC104244215, LOC104244223, LOC104244238, LOC104244239, LOC104244242, LOC104244252, LOC104244254, LOC104244264, LOC104244274, LOC104244279, LOC104244291, LOC104244301, LOC104244316, LOC104244319, LOC104244330, LOC104244336, LOC104244351, LOC104244362, LOC104244373, LOC104244376, LOC104244386, LOC104244395,
LOC104244409, LOC104244410, LOC104244411, LOC104244414, LOC104244423, LOC104244432, LOC104244440, LOC104244443, LOC104244456, LOC104244458, LOC104244465, LOC104244490, LOC104244495, LOC104244500, LOC104244505, LOC104244508, LOC104244513, LOC104244525, LOC104244534, LOC104244557, LOC104244563, LOC104244564, LOC104244565, LOC104244570, LOC104244573,
LOC104244579, LOC104244586, LOC104244595, LOC104244613, LOC104244617, LOC104244618, LOC104244625, LOC104244626, LOC104244629, LOC104244642, LOC104244645, LOC104244648, LOC104244650, LOC104244653, LOC104244669, LOC104244675, LOC104244679, LOC104244680, LOC104244688, LOC104244696, LOC104244700, LOC104244704, LOC104244710, LOC104244712, LOC104244716,
LOC104244720, LOC104244733, LOC104244738, LOC104244755, LOC104244756, LOC104244759, LOC104244765, LOC104244781, LOC104244784, LOC104244794, LOC104244797, LOC104244807, LOC104244809, LOC104244816, LOC104244819, LOC104244823, LOC104244828, LOC104244830, LOC104244832, LOC104244840, LOC104244843, LOC104244853, LOC104244857, LOC104244862, LOC104244878,
LOC104244879, LOC104244881, LOC104244890, LOC104244894, LOC104244897, LOC104244907, LOC104244920, LOC104244927, LOC104244941, LOC104244960, LOC104244968, LOC104244972, LOC104244982, LOC104244986, LOC104245013, LOC104245014, LOC104245019, LOC104245020, LOC104245028, LOC104245029, LOC104245033, LOC104245060, LOC104245071, LOC104245072, LOC104245073,
LOC104245081, LOC104245083, LOC104245084, LOC104245088, LOC104245089, LOC104245095, LOC104245111, LOC104245117, LOC104245134, LOC104245143, LOC104245153, LOC104245155, LOC104245159, LOC104245182, LOC104245183, LOC104245195, LOC104245201, LOC104245203, LOC104245208, LOC104245215, LOC104245223, LOC104245233, LOC104245236, LOC104245241, LOC104245243,
LOC104245250, LOC104245252, LOC104245258, LOC104245285, LOC104245295, LOC104245301, LOC104245309, LOC104245312, LOC104245315, LOC104245335, LOC104245339, LOC104245340, LOC104245342, LOC104245368, LOC104245373, LOC104245374, LOC104245377, LOC104245382, LOC104245401, LOC104245420, LOC104245424, LOC104245429, LOC104245430, LOC104245434, LOC104245460,
LOC104245463, LOC104245467, LOC104245471, LOC104245479, LOC104245484, LOC104245487, LOC104245495, LOC104245511, LOC104245513, LOC104245520, LOC104245528, LOC104245530, LOC104245548, LOC104245569, LOC104245574, LOC104245579, LOC104245595, LOC104245598, LOC104245611, LOC104245615, LOC104245618, LOC104245619, LOC104245632, LOC104245633, LOC104245641,
LOC104245643, LOC104245649, LOC104245657, LOC104245662, LOC104245664, LOC104245682, LOC104245692, LOC104245707, LOC104245709, LOC104245730, LOC104245740, LOC104245744, LOC104245752, LOC104245758, LOC104245759, LOC104245770, LOC104245778, LOC104245783, LOC104245788, LOC104245790, LOC104245793, LOC104245795, LOC104245796, LOC104245797, LOC104245802,
LOC104245807, LOC104245814, LOC104245816, LOC104245827, LOC104245832, LOC104245839, LOC104245873, LOC104245882, LOC104245883, LOC104245884, LOC104245887, LOC104245890, LOC104245891, LOC104245893, LOC104245894, LOC104245896, LOC104245902, LOC104245923, LOC104245929, LOC104245935, LOC104245944, LOC104245950, LOC104245955, LOC104245956, LOC104245990,
LOC104245995, LOC104245999, LOC104246000, LOC104246003, LOC104246040, LOC104246044, LOC104246054, LOC104246067, LOC104246069, LOC104246070, LOC104246075, LOC104246078, LOC104246080, LOC104246092, LOC104246095, LOC104246106, LOC104246114, LOC104246141, LOC104246143, LOC104246161, LOC104246188, LOC104246205, LOC104246211, LOC104246214, LOC104246222,
LOC104246230, LOC104246233, LOC104246234, LOC104246245, LOC104246250, LOC104246278, LOC104246283, LOC104246286, LOC104246289, LOC104246291, LOC104246298, LOC104246313, LOC104246320, LOC104246324, LOC104246325, LOC104246333, LOC104246337, LOC104246341, LOC104246345, LOC104246358, LOC104246359, LOC104246361, LOC104246364, LOC104246372, LOC104246378,
LOC104246386, LOC104246397, LOC104246406, LOC104246408, LOC104246410, LOC104246421, LOC104246423, LOC104246434, LOC104246456, LOC104246457, LOC104246467, LOC104246469, LOC104246474, LOC104246489, LOC104246493, LOC104246496, LOC104246498, LOC104246503, LOC104246504, LOC104246508, LOC104246556, LOC104246557, LOC104246561, LOC104246567, LOC104246573,
LOC104246581, LOC104246586, LOC104246588, LOC104246592, LOC104246599, LOC104246607, LOC104246612, LOC104246616, LOC104246618, LOC104246629, LOC104246630, LOC104246641, LOC104246650, LOC104246653, LOC104246658, LOC104246684, LOC104246685, LOC104246689, LOC104246692, LOC104246705, LOC104246706, LOC104246719, LOC104246720, LOC104246721, LOC104246723,
LOC104246738, LOC104246741, LOC104246743, LOC104246748, LOC104246766, LOC104246777, LOC104246781, LOC104246786, LOC104246789, LOC104246797, LOC104246804, LOC104246816, LOC104246821, LOC104246831, LOC104246840, LOC104246841, LOC104246853, LOC104246855, LOC104246856, LOC104246860, LOC104246861, LOC104246862, LOC104246877, LOC104246879, LOC104246882,
LOC104246888, LOC104246890, LOC104246893, LOC104246895, LOC104246899, LOC104246900, LOC104246901, LOC104246905, LOC104246906, LOC104246911, LOC104246912, LOC104246913, LOC104246915, LOC104246926, LOC104246930, LOC104246938, LOC104246945, LOC104246950, LOC104246957, LOC104246976, LOC104246979, LOC104246980, LOC104246982, LOC104246984, LOC104246985,
LOC104246994, LOC104247001, LOC104247002, LOC104247004, LOC104247007, LOC104247008, LOC104247015, LOC104247017, LOC104247025, LOC104247032, LOC104247046, LOC104247051, LOC104247054, LOC104247059, LOC104247062, LOC104247081, LOC104247089, LOC104247093, LOC104247100, LOC104247109, LOC104247114, LOC104247116, LOC104247124, LOC104247139, LOC104247141,
LOC104247142, LOC104247149, LOC104247151, LOC104247152, LOC104247160, LOC104247162, LOC104247170, LOC104247171, LOC104247174, LOC104247201, LOC104247203, LOC104247207, LOC104247224, LOC104247225, LOC104247232, LOC104247236, LOC104247239, LOC104247253, LOC104247254, LOC104247257, LOC104247266, LOC104247285, LOC104247291, LOC104247293, LOC104247298,
LOC104247301, LOC104247309, LOC104247314, LOC104247315, LOC104247321, LOC104247322, LOC104247326, LOC104247328, LOC104247340, LOC104247348, LOC104247353, LOC104247354, LOC104247367, LOC104247371, LOC104247375, LOC104247378, LOC104247381, LOC104247384, LOC104247389, LOC104247394, LOC104247395, LOC104247399, LOC104247402, LOC104247403, LOC104247404,
LOC104247407, LOC104247408, LOC104247409, LOC104247413, LOC104247418, LOC104247423, LOC104247430, LOC104247432, LOC104247436, LOC104247442, LOC104247452, LOC104247453, LOC104247455, LOC104247457, LOC104247462, LOC104247470, LOC104247472, LOC104247479, LOC104247500, LOC104247502, LOC104247515, LOC104247518, LOC104247525, LOC104247527, LOC104247539,
LOC104247544, LOC104247548, LOC104247552, LOC104247560, LOC104247566, LOC104247585, LOC104247587, LOC104247601, LOC104247610, LOC104247611, LOC104247620, LOC104247622, LOC104247629, LOC104247631, LOC104247633, LOC104247641, LOC104247642, LOC104247652, LOC104247662, LOC104247665, LOC104247669, LOC104247670, LOC104247671, LOC104247673, LOC104247679,
LOC104247691, LOC104247703, LOC104247709, LOC104247710, LOC104247714, LOC104247723, LOC104247734, LOC104247735, LOC104247736, LOC104247737, LOC104247745, LOC104247750, LOC104247752, LOC104247756, LOC104247771, LOC104247780, LOC104247787, LOC104247788, LOC104247795, LOC104247802, LOC104247811, LOC104247818, LOC104247823, LOC104247833, LOC104247839,
LOC104247842, LOC104247843, LOC104247846, LOC104247850, LOC104247862, LOC104247866, LOC104247876, LOC104247883, LOC104247888, LOC104247902, LOC104247916, LOC104247924, LOC104247930, LOC104247932, LOC104247933, LOC104247964, LOC104247968, LOC104247970, LOC104247972, LOC104247977, LOC104247990, LOC104247992, LOC104248017, LOC104248020, LOC104248032,
LOC104248034, LOC104248050, LOC104248052, LOC104248054, LOC104248068, LOC104248084, LOC104248091, LOC104248098, LOC104248118, LOC104248122, LOC104248126, LOC104248130, LOC104248139, LOC104248149, LOC104248150, LOC104248176, LOC104248190, LOC104248192, LOC104248197, LOC104248198, LOC104248203, LOC104248205, LOC104248218, LOC104248222, LOC104248227,
LOC104248240, LOC104248244, LOC104248245, LOC104248258, LOC104248261, LOC104248269, LOC104248279, LOC104248281, LOC104248286, LOC104248293, LOC104248301, LOC104248306, LOC104248308, LOC104248310, LOC104248311, LOC104248319, LOC104248328, LOC104248329, LOC104248331, LOC104248333, LOC104248335, LOC104248337, LOC104248349, LOC104248352, LOC104248358,
LOC104248373, LOC104248377, LOC104248381, LOC104248387, LOC104248392, LOC104248404, LOC104248409, LOC104248412, LOC104248416, LOC104248421, LOC104248423, LOC104248443, LOC104248444, LOC104248455, LOC104248457, LOC104248460, LOC104248462, LOC104248468, LOC104248470, LOC104248473, LOC104248475, LOC104248484, LOC104248501, LOC104248526, LOC104248529,
LOC104248530, LOC104248538, LOC104248539, LOC104248549, LOC104248555, LOC104248556, LOC104248558, LOC104248559, LOC104248565, LOC104248574, LOC104248585, LOC104248587, LOC104248588, LOC104248604, LOC104248606, LOC104248609, LOC104248650, LOC104248655, LOC104248656, LOC104248657, LOC104248663, LOC104248677, LOC104248684, LOC104248697, LOC104248708,
LOC104248718, LOC104248722, LOC104248730, LOC104248746, LOC104248750, LOC104248754, LOC104248757, LOC104248768, LOC104248770, LOC104248775, LOC104248776, LOC104248778, LOC104248792, LOC104248793, LOC104248799, LOC104248801, LOC104248828, LOC104248829, LOC104248832, LOC104248836, LOC104248837, LOC104248843, LOC104248848, LOC104248852, LOC104248864,
LOC104248865, LOC104248868, LOC104248871, LOC104248876, LOC104248881, LOC104248909, LOC104248921, LOC104248922, LOC104248937, LOC104248939, LOC104248943, LOC104248946, LOC104248953, LOC104248960, LOC104248969, LOC104248979, LOC104248998, LOC104249000, LOC104249011, LOC104249022, LOC104249024, LOC104249038, LOC104249046, LOC104249048, LOC104249051,
LOC104249056, LOC104249062, LOC104249063, LOC104249074, LOC104249082, LOC104249100, LOC104249108, LOC104249119, LOC104249124, LOC104249126, LOC104249132, LOC104249133, LOC104249135, LOC104249142, LOC104249148, LOC104249150, LOC104249151, LOC104249155, LOC104249162, LOC104249164, LOC104249168, LOC104249172, LOC104249178, LOC104249181, LOC104249212,
LOC104249213, LOC104249214, LOC104249221, LOC104249223, LOC104249224, LOC104249228, LOC104249237, LOC104249244, LOC104249250, LOC104249252, LOC104249254, LOC104249262, LOC104249268, LOC104249272, LOC104249274, LOC104249282, LOC104249283, LOC104249284, LOC104249285, LOC104249288, LOC104249300, LOC104249318, LOC104249329, LOC104249332, LOC104249340,
LOC104249362, LOC104249363, LOC104249364, LOC104249369, LOC104249375, LOC104249376, LOC104249377, LOC104249388, LOC104249392, LOC104249396, LOC104249401, LOC104249402, LOC104249409, LOC104249412, LOC104249415, LOC104249416, LOC104249419, LOC104249423, LOC104249425, LOC104249429, LOC104249445, LOC104249460, LOC104249462, LOC104249463, LOC104249464,
LOC104249469, LOC104249495, LOC104249499, LOC104249503, LOC104249511, LOC104249518, LOC104249522, LOC104249538, LOC104249544, LOC104249545, LOC104249546, LOC104249554, LOC104249560, LOC104249563, LOC104249566, LOC104249571, LOC104249575, LOC104249576, LOC104249585, LOC104249588, LOC104249589, LOC104249595, LOC104249614, LOC104249625, LOC104249635,
LOC104249639, LOC104249641, LOC104249651, LOC104249652, LOC104249674, LOC104249676, LOC104249677, LOC104249678, LOC104249681, LOC104249701, LOC104249702, LOC104249718, LOC104249726, LOC104249727, LOC104249731, LOC104249734, LOC104249743, LOC104249753, LOC104249758, LOC104249772, LOC104249775, LOC104249782, LOC104249793, LOC104249797, LOC104249803,
LOC104249805, LOC104249806, LOC104249811, LOC104249822, LOC104249825, LOC104249831, LOC104249837, LOC104249840, LOC104249857, LOC104249870, LOC104249878, LOC104249886, LOC104249887, LOC104249901, LOC104249903, LOC104249914, LOC104249919, LOC104249930, LOC104249932, LOC104249937, LOC104249938, LOC104249945, LOC104249947, LOC104249955, LOC104249956,
LOC104249958, LOC104249961, LOC104249964, LOC104249969, LOC104249979, LOC104249984, LOC104249999, LOC104250010, LOC104250016, LOC104250022, LOC104250024, LOC104250030, LOC104250032, LOC104250035, LOC104250041, LOC104250045, LOC104250046, LOC104250057, LOC104250071, LOC104250072, LOC104250075, LOC104250082, LOC104250096, LOC104250097, LOC104250119,
LOC104250121, LOC104250128, LOC104250134, LOC104250135, LOC104250142, LOC104250155, LOC104250169, LOC104250170, LOC104250176, LOC104250179, LOC104250192, LOC104250193, ndhB, NisyCp018, NisyCp089, NisyCp090, NisyCp103, petA, psaI, psbZ, rpl23, rpl33, rps18, rrn5, TRNAA-AGC,
TRNAA-UGC, TRNAC-GCA, TRNAD-GUC, TRNAE-CUC, TRNAE-UUC, TRNAF-GAA, TRNAG-CCC, TRNAG-GCC, TRNAG-UCC, TRNAH-GUG, TRNAI-AAU, TRNAK-UUU, TRNAL-UAG, TRNAM-CAU, TRNAN-GUU, TRNAP-AGG, TRNAP-CGG, TRNAP-UGG, TRNAQ-UUG, TRNAR-ACG, TRNAR-CCG, TRNAR-CCU, TRNAS-AGA, TRNAS-GCU, TRNAT-AGU,
TRNAT-CGU, TRNAT-UGU, TRNAV-AAC, TRNAW-CCA, TRNAY-GUA, trnI, trnN, trnS, ycf1, ycf2
